Cysteine and methionine metabolism - Pectobacterium versatile
KEGG pathway pvz00270
Organism: Pectobacterium versatile (Prokaryotes > Bacteria > Enterobacteria > Pectobacterium)
Genes are placed on KEGG's reference pathway by orthology. The organism may not use every step.
Class: Metabolism > Amino acid metabolism

[Methionine salvage pathway (module M00034, complete in this genome)]
1) L-Methionine => S-Adenosyl-L-methionine. Orthophosphate + Diphosphate + S-Adenosyl-L-methionine <=> ATP + L-Methionine + H2O (R00177, EC 2.5.1.6). Catalysed by S-adenosylmethionine synthetase: metK (OA04_39660).
2) S-Adenosyl-L-methionine => S-Adenosylmethioninamine. S-Adenosyl-L-methionine + H+ <=> S-Adenosylmethioninamine + CO2 (R00178, EC 4.1.1.50). Catalysed by S-adenosylmethionine decarboxylase: speD (OA04_34230).
3) S-Adenosylmethioninamine => 5'-Methylthioadenosine. S-Adenosylmethioninamine + Putrescine <=> 5'-Methylthioadenosine + Spermidine (R01920, EC 2.5.1.16). Catalysed by spermidine synthase: speE (OA04_34220).
4) 5'-Methylthioadenosine => 5-Methylthio-D-ribose. 5'-Methylthioadenosine + H2O <=> Adenine + 5-Methylthio-D-ribose (R01401, EC 3.2.2.9). Catalysed by adenosylhomocysteine nucleosidase: mtn (OA04_33910).
5) 5-Methylthio-D-ribose => S-Methyl-5-thio-D-ribose 1-phosphate. ATP + 5-Methylthio-D-ribose <=> ADP + S-Methyl-5-thio-D-ribose 1-phosphate (R04143, EC 2.7.1.100). Catalysed by 5-methylthioribose kinase: mtnK (OA04_35630).
- Alternative to steps 4-5: 5'-Methylthioadenosine => S-Methyl-5-thio-D-ribose 1-phosphate. 5'-Methylthioadenosine + Orthophosphate <=> Adenine + S-Methyl-5-thio-D-ribose 1-phosphate (R01402, EC 2.4.2.28). Catalysed by purine-nucleoside/S-methyl-5'-thioadenosine phosphorylase / adenosine deaminase: OA04_34430.
6) S-Methyl-5-thio-D-ribose 1-phosphate <=> S-Methyl-5-thio-D-ribulose 1-phosphate (R04420, EC 5.3.1.23). Catalysed by methylthioribose-1-phosphate isomerase: mtnA (OA04_35640).
7) S-Methyl-5-thio-D-ribulose 1-phosphate => 2,3-Diketo-5-methylthiopentyl-1-phosphate. S-Methyl-5-thio-D-ribulose 1-phosphate <=> 2,3-Diketo-5-methylthiopentyl-1-phosphate + H2O (R07392, EC 4.2.1.109). Catalysed by methylthioribulose-1-phosphate dehydratase: mtnB (OA04_35670).
8) 2,3-Diketo-5-methylthiopentyl-1-phosphate => 2-Hydroxy-3-keto-5-methylthiopentenyl-1-phosphate. Reaction R07393. No gene is listed for this step.
9) 2-Hydroxy-3-keto-5-methylthiopentenyl-1-phosphate => 1,2-Dihydroxy-5-(methylthio)pent-1-en-3-one. Reaction R07394. No gene is listed for this step.
- Alternative to steps 8-9: 2,3-Diketo-5-methylthiopentyl-1-phosphate => 1,2-Dihydroxy-5-(methylthio)pent-1-en-3-one. 2,3-Diketo-5-methylthiopentyl-1-phosphate + H2O <=> 1,2-Dihydroxy-5-(methylthio)pent-1-en-3-one + Orthophosphate (R07395, EC 3.1.3.77). Catalysed by enolase-phosphatase E1: mtnC (OA04_35660).
10) 1,2-Dihydroxy-5-(methylthio)pent-1-en-3-one => 4-Methylthio-2-oxobutanoic acid. 1,2-Dihydroxy-5-(methylthio)pent-1-en-3-one + Oxygen <=> 4-Methylthio-2-oxobutanoic acid + Formate (R07364, EC 1.13.11.54). Catalysed by 1,2-dihydroxy-3-keto-5-methylthiopentene dioxygenase: mtnD_2 (OA04_29750), mtnD (OA04_35650).
11) 4-Methylthio-2-oxobutanoic acid => L-Methionine. 4-Methylthio-2-oxobutanoic acid + L-Glutamate <=> L-Methionine + 2-Oxoglutarate (R07396, EC 2.6.1.57). Catalysed by aromatic-amino-acid transaminase: tyrB (OA04_37560).

[Methionine biosynthesis, aspartate => homoserine => methionine (module M00017, complete in this genome)]
1) L-Aspartate => 4-Phospho-L-aspartate. ATP + L-Aspartate <=> ADP + 4-Phospho-L-aspartate (R00480, EC 2.7.2.4). Catalysed by aspartate kinase: lysC (OA04_40250); bifunctional aspartokinase / homoserine dehydrogenase 1: thrA (OA04_39370); bifunctional aspartokinase / homoserine dehydrogenase 2: metL (OA04_43380).
2) 4-Phospho-L-aspartate => L-Aspartate 4-semialdehyde. L-Aspartate 4-semialdehyde + Orthophosphate + NADP+ <=> 4-Phospho-L-aspartate + NADPH + H+ (R02291, EC 1.2.1.11). Catalysed by aspartate-semialdehyde dehydrogenase: asd (OA04_42110).
3) L-Aspartate 4-semialdehyde <=> L-Homoserine. L-Homoserine + NAD+ <=> L-Aspartate 4-semialdehyde + NADH + H+ (R01773, EC 1.1.1.3). Catalysed by bifunctional aspartokinase / homoserine dehydrogenase 1: thrA; bifunctional aspartokinase / homoserine dehydrogenase 2: metL. Alternatively: L-Homoserine + NADP+ <=> L-Aspartate 4-semialdehyde + NADPH + H+ (R01775, EC 1.1.1.3). Catalysed by bifunctional aspartokinase / homoserine dehydrogenase 1: thrA; bifunctional aspartokinase / homoserine dehydrogenase 2: metL.
4) L-Homoserine <=> O-Succinyl-L-homoserine. Succinyl-CoA + L-Homoserine <=> CoA + O-Succinyl-L-homoserine (R01777, EC 2.3.1.46). Catalysed by homoserine O-acetyltransferase/O-succinyltransferase: OA04_04490; homoserine O-succinyltransferase/O-acetyltransferase: metA (OA04_40380).
5) O-Succinyl-L-homoserine => L-Cystathionine. O-Succinyl-L-homoserine + L-Cysteine <=> L-Cystathionine + Succinate (R03260, EC 2.5.1.48). Catalysed by cystathionine gamma-synthase: metB (OA04_43390).
6) From the product of step 3: L-Homoserine => O-Phospho-L-homoserine. ATP + L-Homoserine <=> ADP + O-Phospho-L-homoserine (R01771, EC 2.7.1.39). Catalysed by homoserine kinase: thrB (OA04_39360).
7) O-Phospho-L-homoserine => L-Cystathionine. Reaction R13363. No gene is listed for this step.
8) L-Cystathionine => L-Homocysteine. L-Cystathionine + H2O <=> L-Homocysteine + Ammonia + Pyruvate (R01286, EC 4.4.1.13). Catalysed by cysteine-S-conjugate beta-lyase: metC (OA04_03960); cysteine-S-conjugate beta-lyase: OA04_09970.
9) L-Homocysteine => L-Methionine. 5-Methyltetrahydrofolate + L-Homocysteine <=> Tetrahydrofolate + L-Methionine (R00946, EC 2.1.1.13). Catalysed by 5-methyltetrahydrofolate--homocysteine methyltransferase: metH (OA04_40320). Alternatively: 5-Methyltetrahydropteroyltri-L-glutamate + L-Homocysteine <=> Tetrahydropteroyltri-L-glutamate + L-Methionine (R04405, EC 2.1.1.14). Catalysed by 5-methyltetrahydropteroyltriglutamate--homocysteine methyltransferase: metE (OA04_01960), metE2_2 (OA04_28050).

[Cysteine biosynthesis, serine => cysteine (module M00021, complete in this genome)]
1) L-Serine <=> O-Acetyl-L-serine. L-Serine + Acetyl-CoA <=> O-Acetyl-L-serine + CoA (R00586, EC 2.3.1.30). Catalysed by serine O-acetyltransferase: cysE (OA04_01920).
2) O-Acetyl-L-serine + Hydrogen sulfide => L-Cysteine. O-Acetyl-L-serine + Hydrogen sulfide <=> L-Cysteine + Acetate (R00897, EC 2.5.1.47). Catalysed by cysteine synthase: cysK (OA04_08960).

[Cysteine biosynthesis, homocysteine + serine => cysteine (module M00338, complete in this genome)]
1) L-Serine + L-Homocysteine => L-Cystathionine. L-Serine + L-Homocysteine <=> L-Cystathionine + H2O (R01290, EC 4.2.1.22). Catalysed by cystathionine beta-synthase: OA04_29640, OA04_41650.
2) L-Cystathionine <=> L-Cysteine. L-Cystathionine + H2O <=> L-Cysteine + Ammonia + 2-Oxobutanoate (R01001, EC 4.4.1.1). Catalysed by cystathionine gamma-lyase: OA04_29650.

[Cysteine biosynthesis, methionine => cysteine (module M00609, partly present)]
1) L-Methionine => S-Adenosyl-L-methionine. Reaction R00177 (metK), as in step 1 of module M00034.
2) S-Adenosyl-L-methionine => S-Adenosyl-L-homocysteine. Reaction R10404. No gene is listed for this step.
3) S-Adenosyl-L-homocysteine => S-Ribosyl-L-homocysteine. S-Adenosyl-L-homocysteine + H2O <=> S-Ribosyl-L-homocysteine + Adenine (R00194, EC 3.2.2.9). Catalysed by adenosylhomocysteine nucleosidase: mtn.
4) S-Ribosyl-L-homocysteine => L-Homocysteine. S-Ribosyl-L-homocysteine <=> (S)-4,5-Dihydroxypentane-2,3-dione + L-Homocysteine (R01291, EC 4.4.1.21). Catalysed by S-ribosylhomocysteine lyase: luxS (OA04_34600).
5) L-Homocysteine => L-Cystathionine. Reaction R10305. No gene is listed for this step.
6) L-Cystathionine <=> L-Cysteine. Reaction R01001 (OA04_29650), as in step 2 of module M00338.

[Further reactions]
- S-Adenosyl-L-methionine => S-Adenosyl-L-homocysteine. S-Adenosyl-L-methionine + DNA cytosine <=> S-Adenosyl-L-homocysteine + 5-Methylcytosine in DNA (R04858, EC 2.1.1.37). Catalysed by DNA (cytosine-5)-methyltransferase 1: OA04_01440, OA04_15610.
- Methanethiol => L-Methionine. O-Acetyl-L-homoserine + Methanethiol <=> L-Methionine + Acetate (R00651, EC 2.5.1.49). Catalysed by O-acetylhomoserine (thiol)-lyase: OA04_08090.
- S-Adenosyl-L-methionine => N-Acyl-L-homoserine lactone + 5'-Methylthioadenosine. Acyl-[acyl-carrier protein] + S-Adenosyl-L-methionine <=> Acyl-carrier protein + 5'-Methylthioadenosine + N-Acyl-L-homoserine lactone (R08940, EC 2.3.1.184). Catalysed by acyl homoserine lactone synthase: expI (OA04_01160).
- 1,2-Dihydroxy-5-(methylthio)pent-1-en-3-one => 3-(Methylthio)propanoate. 1,2-Dihydroxy-5-(methylthio)pent-1-en-3-one + Oxygen <=> 3-(Methylthio)propanoate + Formate + CO (R07363, EC 1.13.11.53). Catalysed by 1,2-dihydroxy-3-keto-5-methylthiopentene dioxygenase: mtnD_2, mtnD.
- L-Homocysteine => L-Methionine. S-Methyl-L-methionine + L-Homocysteine <=> 2 L-Methionine (R11063, EC 2.1.1.10). Catalysed by homocysteine S-methyltransferase: mmuM (OA04_27210).
- L-Homoserine => O-Acetyl-L-homoserine. Acetyl-CoA + L-Homoserine <=> CoA + O-Acetyl-L-homoserine (R01776, EC 2.3.1.31). Catalysed by homoserine O-acetyltransferase/O-succinyltransferase: OA04_04490; homoserine O-succinyltransferase/O-acetyltransferase: metA.
- O-Acetyl-L-homoserine => L-Homocysteine. O-Acetyl-L-homoserine + Hydrogen sulfide <=> L-Homocysteine + Acetate (R01287, EC 2.5.1.49). Catalysed by O-acetylhomoserine (thiol)-lyase: OA04_08090.
- O-Acetyl-L-homoserine => L-Homocysteine. O-Acetyl-L-homoserine + Thiosulfate + Thioredoxin + H+ <=> L-Homocysteine + Sulfite + Thioredoxin disulfide + Acetate (R02026). Catalysed by cystathionine gamma-synthase: metB; O-acetylhomoserine (thiol)-lyase: OA04_08090.
- O-Acetyl-L-homoserine => L-Cystathionine. O-Acetyl-L-homoserine + L-Cysteine <=> L-Cystathionine + Acetate (R03217, EC 2.5.1.48). Catalysed by cystathionine gamma-synthase: metB.
- O-Succinyl-L-homoserine => 2-Oxobutanoate. O-Succinyl-L-homoserine + H2O <=> 2-Oxobutanoate + Succinate + Ammonia (R00999, EC 2.5.1.48). Catalysed by cystathionine gamma-synthase: metB.
- 2-Oxobutanoate <=> (S)-2-Aminobutanoate. (S)-2-Aminobutanoate + 2-Oxoglutarate <=> 2-Oxobutanoate + L-Glutamate (R10991, EC 2.6.1.42). Catalysed by branched-chain amino acid aminotransferase: OA04_29570, ilvE (OA04_43000).
- (S)-2-Aminobutanoate => gamma-L-Glutamyl-L-2-aminobutyrate. ATP + L-Glutamate + (S)-2-Aminobutanoate <=> ADP + Orthophosphate + gamma-L-Glutamyl-L-2-aminobutyrate (R10993, EC 6.3.2.2). Catalysed by glutamate---cysteine ligase: gshA (OA04_34620).
- O-Succinyl-L-homoserine => L-Homocysteine. O-Succinyl-L-homoserine + Hydrogen sulfide <=> L-Homocysteine + Succinate (R01288, EC 2.5.1.48). Catalysed by cystathionine gamma-synthase: metB.
- L-Cysteine <=> Pyruvate. L-Cysteine + H2O <=> Hydrogen sulfide + Pyruvate + Ammonia (R00782, EC 4.4.1.1, 4.4.1.13, 4.4.1.28). Catalysed by cystathionine gamma-lyase: OA04_29650; cysteine-S-conjugate beta-lyase: metC; cysteine-S-conjugate beta-lyase: OA04_09970; L-cysteine desulfidase: OA04_12040.
- 3-Sulfino-L-alanine => 3-Sulfinylpyruvate. 3-Sulfino-L-alanine + 2-Oxoglutarate <=> 3-Sulfinylpyruvate + L-Glutamate (R02619, EC 2.6.1.1). Catalysed by aspartate aminotransferase: aatA (OA04_09390); aspartate aminotransferase: aspC (OA04_24840).
- Mercaptopyruvate => Pyruvate. Mercaptopyruvate + Thioredoxin <=> Hydrogen sulfide + Pyruvate + Thioredoxin disulfide (R03105, EC 2.8.1.2). Catalysed by thiosulfate/3-mercaptopyruvate sulfurtransferase: sseA (OA04_33070).
- L-Cysteine <=> Mercaptopyruvate. L-Cysteine + 2-Oxoglutarate <=> Mercaptopyruvate + Glutamate (R00896, EC 2.6.1.1). Catalysed by aspartate aminotransferase: aatA; aspartate aminotransferase: aspC.
- L-Cysteate <=> 3-Sulfopyruvate. L-Cysteate + 2-Oxoglutarate <=> 3-Sulfopyruvate + L-Glutamate (R02433, EC 2.6.1.1). Catalysed by aspartate aminotransferase: aatA; aspartate aminotransferase: aspC.
- L-Cysteate => HSO3- + Pyruvate. L-Cysteate + H2O <=> Pyruvate + HSO3- + Ammonia (R07634, EC 4.4.1.25). Catalysed by L-cysteate sulfo-lyase: OA04_28770.
- L-Cysteine <=> D-Cysteine (R00903, EC 5.1.1.10). Catalysed by amino-acid racemase: OA04_13460.
- L-Cystine => Thiocysteine. L-Cystine + H2O <=> Pyruvate + Ammonia + Thiocysteine (R02408, EC 4.4.1.1, 4.4.1.13). Catalysed by cystathionine gamma-lyase: OA04_29650; cysteine-S-conjugate beta-lyase: metC; cysteine-S-conjugate beta-lyase: OA04_09970.
- L-Serine => Dehydroalanine. L-Serine <=> Dehydroalanine + H2O (R00590, EC 4.3.1.17). Catalysed by L-serine dehydratase: sdaA (OA04_23330), sdaB (OA04_31530).
- O-Phospho-L-serine <=> 3-Phosphonooxypyruvate. O-Phospho-L-serine + 2-Oxoglutarate <=> 3-Phosphonooxypyruvate + L-Glutamate (R04173, EC 2.6.1.52). Catalysed by phosphoserine aminotransferase: serC (OA04_25430).
- 3-Phosphonooxypyruvate <=> 3-Phospho-D-glycerate. 3-Phospho-D-glycerate + NAD+ <=> 3-Phosphonooxypyruvate + NADH + H+ (R01513, EC 1.1.1.95). Catalysed by D-3-phosphoglycerate dehydrogenase / 2-oxoglutarate reductase: OA04_29690, serA (OA04_39510).
- O-Phospho-L-serine => L-Cysteine. O-Phospho-L-serine + Hydrogen sulfide <=> L-Cysteine + Orthophosphate (R07274, EC 2.5.1.47). Catalysed by cysteine synthase: cysK.
- O-Acetyl-L-serine => S-Sulfo-L-cysteine. O-Acetyl-L-serine + Thiosulfate <=> S-Sulfo-L-cysteine + Acetate (R03132, EC 2.5.1.144). Catalysed by S-sulfo-L-cysteine synthase (O-acetyl-L-serine-dependent): cysM (OA04_08880).
- L-Methionine S-oxide => L-Methionine. L-Methionine + Thioredoxin disulfide + H2O <=> L-Methionine S-oxide + Thioredoxin (R02025, EC 1.8.4.14). Catalysed by L-methionine (R)-S-oxide reductase: msrC (OA04_24080).
- (2R)-3-Sulfolactate <=> 3-Sulfopyruvate. (2R)-3-Sulfolactate + NAD+ <=> 3-Sulfopyruvate + NADH + H+ (R07136, EC 1.1.1.37). Catalysed by malate dehydrogenase: mdh (OA04_06480).
- D-Cysteate + H2O <=> Pyruvate + HSO3- + Ammonia (R13759). Catalysed by L-cysteate sulfo-lyase: OA04_28770.

[Modules complete in this genome]
- Cysteine biosynthesis, serine => cysteine (M00021)
- Methionine salvage pathway (M00034)
- Cysteine biosynthesis, homocysteine + serine => cysteine (M00338)
- Methionine biosynthesis, aspartate => homoserine => methionine (M00017)
